Organism: Hansschlegelia beijingensis. Proteins placed by automatic annotation (unreviewed entries).

Sub-pathway: phenylpyruvate from prephenate
Step 1 of 1: prephenate dehydratase (EC 4.2.1.51). Genes: GGR24_001717 (A0A7W6CXS8)
  prephenate + H(+) = 3-phenylpyruvate + CO2 + H2O [RHEA:21648]

Pathway: L-phenylalanine biosynthesis (amino-acid biosynthesis) in Hansschlegelia beijingensis.
